Pathway: Sulfur metabolism - Agromyces mangrovi Wang et al. 2018
KEGG pathway amav00920
Organism: Agromyces mangrovi Wang et al. 2018 (Prokaryotes > Bacteria > Actinomycetota > Agromyces)
The steps and any description are KEGG's general ones. This genome's genes are matched to them by orthology.
Class: Metabolism > Energy metabolism

[Cysteine biosynthesis, serine => cysteine (module M00021, complete in this genome)]
(1) L-Serine => O-Acetyl-L-serine. L-Serine + Acetyl-CoA <=> O-Acetyl-L-serine + CoA (R00586, EC 2.3.1.30). Catalysed by serine O-acetyltransferase: GCM10025877_28270.
(2) O-Acetyl-L-serine + Hydrogen sulfide => L-Cysteine. O-Acetyl-L-serine + Hydrogen sulfide <=> L-Cysteine + Acetate (R00897, EC 2.5.1.47). Catalysed by cysteine synthase: GCM10025877_28280.

[Assimilatory sulfate reduction, sulfate => H2S (module M00176, partly present)]
(1) Sulfate <=> Adenylyl sulfate. ATP + Sulfate <=> Diphosphate + Adenylyl sulfate (R00529, EC 2.7.7.4). Catalysed by sulfate adenylyltransferase subunit 1: GCM10025877_25430; sulfate adenylyltransferase subunit 2: GCM10025877_25440.
(2) Adenylyl sulfate => 3'-Phosphoadenylyl sulfate. Reaction R00509. No gene is listed for this step.
(3) 3'-Phosphoadenylyl sulfate => Sulfite. Thioredoxin + 3'-Phosphoadenylyl sulfate <=> Thioredoxin disulfide + Sulfite + Adenosine 3',5'-bisphosphate (R02021, EC 1.8.4.8). Catalysed by phosphoadenosine phosphosulfate reductase: cysH (GCM10025877_25450).
(4) Sulfite <=> Hydrogen sulfide. Hydrogen sulfide + 6 Oxidized ferredoxin + 3 H2O <=> Sulfite + 6 Reduced ferredoxin + 6 H+ (R00859, EC 1.8.7.1). Catalysed by sulfite reductase (ferredoxin): GCM10025877_25460.

[Further reactions]
  O-Succinyl-L-homoserine + Hydrogen sulfide => Succinate + L-Homocysteine. O-Succinyl-L-homoserine + Hydrogen sulfide <=> L-Homocysteine + Succinate (R01288, EC 2.5.1.48). Catalysed by cystathionine gamma-synthase: metB_1 (GCM10025877_21930), metB_2 (GCM10025877_24770).
  Thiosulfate => Sulfite. Thiosulfate + Cyanide ion <=> Sulfite + Thiocyanate (R01931, EC 2.8.1.1). Catalysed by thiosulfate/3-mercaptopyruvate sulfurtransferase: GCM10025877_00530, GCM10025877_05220, GCM10025877_11370.
  L-Homoserine => O-Succinyl-L-homoserine. Succinyl-CoA + L-Homoserine <=> CoA + O-Succinyl-L-homoserine (R01777, EC 2.3.1.46). Catalysed by homoserine O-acetyltransferase/O-succinyltransferase: metX (GCM10025877_27930).
  Alkanesulfonate => Sulfite. Alkanesulfonate + Reduced FMN + Oxygen <=> Aldehyde + FMN + Sulfite + H2O (R07210, EC 1.14.14.5). Catalysed by FMN reductase: GCM10025877_10910, GCM10025877_29740.
  Methanesulfonic acid => Sulfite. Methanesulfonic acid + Reduced FMN + Oxygen <=> FMN + Sulfite + H2O + Formaldehyde (R10206, EC 1.14.14.34, 1.14.14.5). Catalysed by FMN reductase: GCM10025877_10910, GCM10025877_29740.

[Other genes on the map]
  GCM10025877_10410: lipoprotein [K15553]
  GCM10025877_13850: ABC transporter substrate-binding protein [K15553]
  GCM10025877_13860: ABC transporter permease [K15554]
  ssuC_2 (GCM10025877_25410): sulfate ABC transporter permease [K15554]
  GCM10025877_10420: ABC transporter ATP-binding protein [K15555; EC 7.6.2.14]
  GCM10025877_13840: ABC transporter [K15555; EC 7.6.2.14]
  GCM10025877_25420: ABC transporter ATP-binding protein [K15555; EC 7.6.2.14]

[Modules complete in this genome]
  Cysteine biosynthesis, serine => cysteine (M00021)
